Phospholipid biosynthesis in Halanaeroarchaeum sulfurireducens HSR2

Genome GCF_001011115.1 (Euryarchaeota); 4 of 8 orthologous groups present.

- CdsA, CDP-diglyceride synthetase (COG0575; EC 2.7.7.41): HLASF_RS01090 (WP_050047578.1, 181 aa)
- Cls, Phosphatidylserine/phosphatidylglycerophosphate/cardiolipin synthase (COG1502; EC 2.7.8.8): HLASF_RS05595 (WP_050048377.1, 516 aa)
- Psd, Phosphatidylserine decarboxylase (COG0688; EC 4.1.1.65): HLASF_RS10090 (WP_050049193.1, 195 aa)
- PgsA, Phosphatidylglycerophosphate synthase (COG0558; EC 2.7.8.5): HLASF_RS07495 (WP_050048725.1, 200 aa)
Not found in this genome: PlsB (COG2937), PlsC (COG0204), PgpA (COG1267), PgpB (COG0671)
